Organism: Negativicoccus succinicivorans. Proteins placed by automatic annotation (unreviewed entries).

Member: pyruvate, water dikinase (EC 2.7.9.2). Genes: HNR45_001386 (A0A841R352)
  pyruvate + ATP + H2O = phosphoenolpyruvate + AMP + phosphate + 2 H(+) [RHEA:11364]
Member: triose-phosphate isomerase (EC 5.3.1.1). Genes: tpiA (HNR45_001364, A0A841R3C6)
  D-glyceraldehyde 3-phosphate = dihydroxyacetone phosphate [RHEA:18585]
Member: L-serine ammonia-lyase (EC 4.3.1.17). Genes: HNR45_000721 (A0A841R4H6)
  L-serine = pyruvate + NH4(+) [RHEA:19169]

Pathway: gluconeogenesis (carbohydrate biosynthesis) in Negativicoccus succinicivorans.
